28045.6 (emmamglass/ProbioticsAndWomensHealth): Pantothenate and CoA biosynthesis
Organism: Mycobacterium celatum
13 reactions and 23 genes.
The model file names no subsystems; reactions are grouped by the subsystem or pathway that their identifiers have in BiGG, VMH, KEGG or MetaCyc, so a group may be only a fragment of its pathway.
Gene identifiers with a prefix, such as mxe:MYXE_33970, appear to be sequence matches in KEGG and can belong to other species.

1. Acetolactate Synthase (rxn33164_c), EC 2.2.1.6
   2 Pyruvate + H+ → ALCTT + CO2  (cytosol)
   Genes: mxe:MYXE_33970 or msa:Mycsm_04004 or mnv:MNVI_11950 or mmin:MMIN_04200 or mgro:FZ046_12865 or mxe:MYXE_39350 or mnv:MNVI_40670 or mxe:MYXE_46300

2. 2,3-Dihydroxy-3-Methylbutanoate:Nadp+ Oxidoreductase (Isomerizing) (rxn33637_c), EC 1.1.1.86
   NADPH + H+ + ALCTT ⇌ 2,3-Dihydroxy-isovalerate + NADP  (cytosol)
   Genes: mmin:MMIN_04190

3. 2,3-Dihydroxy-3-methylbutanoate hydro-lyase (rxn32553_c), EC 4.2.1.9
   2,3-Dihydroxy-isovalerate → H2O + 3-Methyl-2-oxobutanoate  (cytosol)
   Genes: mnv:MNVI_19120

4. 3-CH3-2-OXOBUTANOATE-OH-CH3-XFER-RXN (rxn30578_c), EC 2.1.2.11
   H2O + 3-Methyl-2-oxobutanoate + 5-10-Methylenetetrahydrofolate ⇌ Tetrahydrofolate + 2-Dehydropantoate  (cytosol)
   Genes: mnv:MNVI_44790

5. (R)-Pantoate:NADP+ 2-oxidoreductase (rxn37906_c), EC 1.1.1.169
   Pantoate + NADP ⇌ 2-Dehydropantoate + NADPH + H+  (cytosol)
   Genes: mnv:MNVI_36400 or bcon:NL30_34680 or mkn:MKAN_26355 or mit:OCO_45110

6. CoA:apo-[acyl-carrier-protein] pantetheinephosphotransferase (rxn06023_c), EC 2.7.8.-, 2.7.8.7
   apo-ACP + CoA ⇌ Adenosine 3-5-bisphosphate + ACP  (cytosol)
   Genes: ahm:TL08_17625 or mnv:MNVI_02350

7. ATP:pantothenate 4'-phosphotransferase (rxn02128_c), EC 2.7.1.33, 2.7.1.34
   Pantetheine + ATP ⇌ Phosphopantetheine + ADP + H+  (cytosol)
   Genes: mhad:B586_04280 or mkn:MKAN_08065

8. Pantetheine-Phosphate Adenylyltransferase (rxn32643_c), EC 2.7.7.3
   ATP + Phosphopantetheine → PPi + Dephospho-CoA  (cytosol)
   Genes: msm:MSMEG_2414

9. Dephospho-Coa Kinase (rxn33067_c), EC 2.7.1.24
   Dephospho-CoA + ATP → ADP + CoA + H+  (cytosol)
   Genes: mnv:MNVI_38980

10. ATP:pantothenate 4'-phosphotransferase (rxn12510_c), EC 2.7.1.33
   PAN + ATP ⇌ 4-phosphopantothenate + ADP + H+  (cytosol)
   Genes: mhad:B586_04280 or mkn:MKAN_08065

11. (R)-4'-Phosphopantothenate:L-Cysteine Ligase (rxn09177_c), EC 6.3.2.5
   4-phosphopantothenate + CTP + L-Cysteine → PPi + CMP + 2 H+ + (R)-4'-Phosphopantothenoyl-L-cysteine  (cytosol)
   Genes: mnv:MNVI_36960 or bra:BRADO0077

12. ATP:pantothenate 4'-phosphotransferase (rxn03047_c), EC 2.7.1.33
   N-Pantothenoylcysteine + ATP ⇌ (R)-4'-Phosphopantothenoyl-L-cysteine + ADP + H+  (cytosol)
   Genes: mhad:B586_04280 or mkn:MKAN_08065

13. N-[(R)-4'-Phosphopantothenoyl]-L-cysteine carboxy-lyase (rxn02341_c), EC 4.1.1.36
   (R)-4'-Phosphopantothenoyl-L-cysteine + H+ → CO2 + Phosphopantetheine  (cytosol)
   Genes: mnv:MNVI_36960 or bra:BRADO0077

Genes: mxe:MYXE_33970, msa:Mycsm_04004, mnv:MNVI_11950, mmin:MMIN_04200, mgro:FZ046_12865, mxe:MYXE_39350, mnv:MNVI_40670, mxe:MYXE_46300, mnv:MNVI_36400, bcon:NL30_34680, mkn:MKAN_26355, mit:OCO_45110, mnv:MNVI_38980, ahm:TL08_17625, mnv:MNVI_02350, mhad:B586_04280, mkn:MKAN_08065, mnv:MNVI_36960, bra:BRADO0077, mmin:MMIN_04190, mnv:MNVI_19120, msm:MSMEG_2414, mnv:MNVI_44790